A KEGG organism pathway
Organism: Herpailurus yagouaroundi (jaguarundi) (Eukaryotes > Animals > Mammals > Carnivora)
Derived from the reference map by orthology, which does not show that the pathway is active here.

Interactions and regulation (reference wiring, genes placed by orthology):
Key: -> activation, -| inhibition, => induced expression, =| repressed expression, --- binding, -+- dissociation, ..> indirect effect, -/- lost interaction, ... state change.
121022406 [PTPRC] -> HCK/LYN (dephosphorylation)
HCK/LYN -> FCGR1A; 121020853 [FCGR3]; GAB2 (phosphorylation)
GAB2 --- PIK3CD group (PIK3CD, PIK3CB, PIK3CA, PIK3R2, PIK3R1, PIK3R3)
PIK3CD group -> PLCG1/PLCG2 (binding/association)
PIK3CD group -> the complex of DNM2 + AMPH/BIN1 (indirect effect)
PIK3CD group -> Phosphatidylinositol-3,4,5-trisphosphate
Phosphatidylinositol-3,4,5-trisphosphate --- PLCG1/PLCG2
Phosphatidylinositol-3,4,5-trisphosphate -> PLD2/PLD1; AKT2/AKT3/AKT1
Phosphatidylinositol-3,4,5-trisphosphate -> MYO10 (indirect effect)
AKT2/AKT3/AKT1 -> RPS6KB2/RPS6KB1
PLCG1/PLCG2 -> D-myo-Inositol 1,4,5-trisphosphate; Diacylglycerol
Diacylglycerol -> PRKCD/PRKCE
PRKCD/PRKCE -| MARCKS/MARCKSL1 (phosphorylation)
PRKCD/PRKCE -> RAF1; PLA2G6
RAF1 -> MAP2K1 (phosphorylation)
MAP2K1 -> MAPK3/MAPK1 (phosphorylation)
MAPK3/MAPK1 -> PLA2G4A group (PLA2G4A, PLA2G4E, PLA2G4D, PLA2G4F, 121041554 [PLA2G4])
PLA2G4A group -> Arachidonate
PLA2G6 -> Arachidonate
PLD2/PLD1 -> SPHK1/SPHK2
PLD2/PLD1 -> Phosphatidate
Phosphatidate -> PIP5K1B/PIP5K1A/PIP5K1C; PLPP1/PLPP2/PLPP3
PLPP1/PLPP2/PLPP3 -> Diacylglycerol
PIP5K1B/PIP5K1A/PIP5K1C -> 1-Phosphatidyl-D-myo-inositol 4,5-bisphosphate
1-Phosphatidyl-D-myo-inositol 4,5-bisphosphate --- GSN/121026761 [GSN]/121026784 [GSN] (indirect effect)
1-Phosphatidyl-D-myo-inositol 4,5-bisphosphate -> WAS
WAS -> ACTR2 group (ACTR2, ACTR3B, ACTR3, ARPC5, ARPC5L, ARPC4, ARPC3, ARPC1A, ARPC1B, ARPC2, 121020166 [ARPC1A_B])
SPHK1/SPHK2 -> Sphingosine 1-phosphate
121020853 [FCGR3] --- SYK
121020853 [FCGR3] --- CRK/CRKL (indirect effect)
SYK -> PIK3CD group; PLCG1/PLCG2 (phosphorylation)
SYK -> PLD2/PLD1; ARF6; VAV1/VAV2/VAV3 (indirect effect)
ARF6 -> PLD2/PLD1; PIP5K1B/PIP5K1A/PIP5K1C
VAV1/VAV2/VAV3 -> RAC1/RAC2
VAV1/VAV2/VAV3 -> CDC42/121017794 [CDC42] (indirect effect)
CDC42/121017794 [CDC42] -> the complex of WAS + VASP
RAC1/RAC2 -> PIP5K1B/PIP5K1A/PIP5K1C; PAK1
RAC1/RAC2 -> WASF1/WASF2/WASF3; ARF6 (indirect effect)
WASF1/WASF2/WASF3 -> ACTR2 group
PAK1 -> LIMK1/LIMK2 (phosphorylation)
LIMK1/LIMK2 -| CFL1 group (CFL1, CFL2, 121030664 [CFL], 121043652 [CFL]) (phosphorylation)
CRK/CRKL -> DOCK1 (binding/association)
DOCK1 -> RAC1/RAC2
FCGR1A --- SYK
FCGR1A --- CRK/CRKL (indirect effect)
FCGR2B --- INPP5D/INPPL1
LAT --- PIK3CD group
Calcium cation -> PRKCA/PRKCB/PRKCG; GSN/121026761 [GSN]/121026784 [GSN]
PRKCA/PRKCB/PRKCG -> PLA2G6; NCF1
ASAP3/ASAP1/ASAP2 -> ARF6

Genes:
PIP5K1B (121013664): phosphatidylinositol 4-phosphate 5-kinase type-1 beta [K00889; EC 2.7.1.68]
PIP5K1A (121021060): phosphatidylinositol 4-phosphate 5-kinase type-1 alpha isoform X1 [K00889; EC 2.7.1.68]
PIP5K1C (121021402): phosphatidylinositol 4-phosphate 5-kinase type-1 gamma [K00889; EC 2.7.1.68]
PIK3CD (121020585): phosphatidylinositol 4,5-bisphosphate 3-kinase catalytic subunit delta isoform isoform X1 [K00922; EC 2.7.1.153]
PIK3CB (121033733): phosphatidylinositol 4,5-bisphosphate 3-kinase catalytic subunit beta isoform [K00922; EC 2.7.1.153]
PIK3CA (121034018): phosphatidylinositol 4,5-bisphosphate 3-kinase catalytic subunit alpha isoform [K00922; EC 2.7.1.153]
PLPP1 (121015910): phospholipid phosphatase 1 isoform X1 [K01080; EC 3.1.3.4, 3.1.3.113, 3.1.3.114, 3.1.3.115]
PLPP2 (121021879): phospholipid phosphatase 2 isoform X1 [K01080; EC 3.1.3.4, 3.1.3.113, 3.1.3.114, 3.1.3.115]
PLPP3 (121027197): phospholipid phosphatase 3 isoform X1 [K01080; EC 3.1.3.4, 3.1.3.113, 3.1.3.114, 3.1.3.115]
PLD2 (121016054): phospholipase D2 [K01115; EC 3.1.4.4]
PLD1 (121033993): phospholipase D1 isoform X1 [K01115; EC 3.1.4.4]
PLCG1 (121012188): 1-phosphatidylinositol 4,5-bisphosphate phosphodiesterase gamma-1 isoform X1 [K01116; EC 3.1.4.11]
PIK3R2 (121011002): phosphatidylinositol 3-kinase regulatory subunit beta [K02649]
PIK3R1 (121014969): phosphatidylinositol 3-kinase regulatory subunit alpha isoform X1 [K02649]
PIK3R3 (121027050): phosphatidylinositol 3-kinase regulatory subunit gamma [K02649]
PRKCA (121015308): protein kinase C alpha type isoform X1 [K02677; EC 2.7.11.13]
INPP5D (121014410): phosphatidylinositol 3,4,5-trisphosphate 5-phosphatase 1 isoform X1 [K03084; EC 3.1.3.86]
RAF1 (121041241): RAF proto-oncogene serine/threonine-protein kinase isoform X1 [K04366; EC 2.7.11.1]
MAP2K1 (121041863): dual specificity mitogen-activated protein kinase kinase 1 isoform X1 [K04368; EC 2.7.12.2]
MAPK3 (121022226): mitogen-activated protein kinase 3 [K04371; EC 2.7.11.24]
MAPK1 (121023018): mitogen-activated protein kinase 1 [K04371; EC 2.7.11.24]
RAC1 (121017559): ras-related C3 botulinum toxin substrate 1 isoform X1 [K04392]
121017794: cell division control protein 42 homolog [K04393]
CDC42 (121022813): cell division control protein 42 homolog isoform X1 [K04393]
PAK1 (121039327): serine/threonine-protein kinase PAK 1 [K04409; EC 2.7.11.1]
CRK (121017297): adapter molecule crk isoform X1 [K04438]
CRKL (121023034): crk-like protein [K04438]
AKT2 (121011444): RAC-beta serine/threonine-protein kinase isoform X1 [K04456; EC 2.7.11.1]
AKT3 (121015111): RAC-gamma serine/threonine-protein kinase isoform X1 [K04456; EC 2.7.11.1]
AKT1 (121032358): RAC-alpha serine/threonine-protein kinase isoform X1 [K04456; EC 2.7.11.1]
RPS6KB2 (121023683): ribosomal protein S6 kinase beta-2 isoform X1 [K04688; EC 2.7.11.1]
RPS6KB1 (121044690): ribosomal protein S6 kinase beta-1 isoform X1 [K04688; EC 2.7.11.1]
SPHK1 (121017954): sphingosine kinase 1 isoform X1 [K04718; EC 2.7.1.91]
SPHK2 (121018720): sphingosine kinase 2 isoform X1 [K04718; EC 2.7.1.91]
VAV1 (121014117): proto-oncogene vav [K05730]
VAV2 (121021239): guanine nucleotide exchange factor VAV2 [K05730]
VAV3 (121027595): guanine nucleotide exchange factor VAV3 isoform X1 [K05730]
LIMK1 (121017453): LIM domain kinase 1 [K05743; EC 2.7.11.1]
LIMK2 (121022669): LIM domain kinase 2 isoform X1 [K05744; EC 2.7.11.1]
WAS (121025958): wiskott-Aldrich syndrome protein [K05747]
WASF2 (121024061): wiskott-Aldrich syndrome protein family member 2 [K05748]
WASF1 (121029894): wiskott-Aldrich syndrome protein family member 1 isoform X1 [K05753]
ARPC5 (121011831): actin-related protein 2/3 complex subunit 5 [K05754]
ARPC5L (121034984): actin-related protein 2/3 complex subunit 5-like protein [K05754]
ARPC4 (121041297): actin-related protein 2/3 complex subunit 4 [K05755]
ARPC3 (121010349): actin-related protein 2/3 complex subunit 3 [K05756]
ARPC1A (121017588): actin-related protein 2/3 complex subunit 1A [K05757]
ARPC1B (121017590): actin-related protein 2/3 complex subunit 1B [K05757]
121020166: LOW QUALITY PROTEIN: actin-related protein 2\/3 complex subunit 1A-like [K05757]
ARPC2 (121031058): actin-related protein 2/3 complex subunit 2 [K05758]
CFL1 (121023791): cofilin-1 isoform X1 [K05765]
121030664: cofilin-2-like [K05765]
CFL2 (121031643): cofilin-2 [K05765]
121043652: cofilin-1-like [K05765]
121026761: adseverin [K05768]
121026784: adseverin [K05768]
GSN (121034923): gelsolin isoform X1 [K05768]
LYN (121038252): tyrosine-protein kinase Lyn isoform X1 [K05854; EC 2.7.10.2]
SYK (121013735): tyrosine-protein kinase SYK isoform X1 [K05855; EC 2.7.10.2]
PLCG2 (121009974): 1-phosphatidylinositol 4,5-bisphosphate phosphodiesterase gamma-2 [K05859; EC 3.1.4.11]
PRKCD (121016847): protein kinase C delta type [K06068; EC 2.7.11.13]
WASF3 (121012760): wiskott-Aldrich syndrome protein family member 3 isoform X1 [K06083]
VASP (121018618): vasodilator-stimulated phosphoprotein isoform X1 [K06274]
121020853: low affinity immunoglobulin gamma Fc region receptor III-like isoform X1 [K06463]
121022406: receptor-type tyrosine-protein phosphatase C [K06478; EC 3.1.3.48]
FCGR1A (121021100): LOW QUALITY PROTEIN: high affinity immunoglobulin gamma Fc receptor I [K06498]
LAT (121022491): linker for activation of T-cells family member 1 isoform X1 [K07362]
RAC2 (121040395): ras-related C3 botulinum toxin substrate 2 isoform X1 [K07860]
ARF6 (121031731): ADP-ribosylation factor 6 [K07941]
NCF1 (121017757): neutrophil cytosol factor 1 isoform X1 [K08011]
GAB2 (121039345): GRB2-associated-binding protein 2 isoform X1 [K08091]
HCK (121012328): tyrosine-protein kinase HCK [K08893; EC 2.7.10.2]
ASAP3 (121023022): LOW QUALITY PROTEIN: arf-GAP with SH3 domain, ANK repeat and PH domain-containing protein 3 [K12488]
ASAP1 (121042987): arf-GAP with SH3 domain, ANK repeat and PH domain-containing protein 1 isoform X1 [K12488]
ASAP2 (121044610): arf-GAP with SH3 domain, ANK repeat and PH domain-containing protein 2 [K12488]
MYO10 (121042898): myosin X [K12559]
FCGR2B (121020941): low affinity immunoglobulin gamma Fc region receptor II-b isoform X1 [K12560]
MARCKS (121030081): myristoylated alanine-rich C-kinase substrate [K12561]
AMPH (121028919): amphiphysin isoform X1 [K12562]
BIN1 (121030404): myc box-dependent-interacting protein 1 isoform X1 [K12562]
MARCKSL1 (121025417): MARCKS-related protein [K13536]
DOCK1 (121037487): dedicator of cytokinesis protein 1 [K13708]
INPPL1 (121039228): phosphatidylinositol 3,4,5-trisphosphate 5-phosphatase 2 isoform X1 [K15909; EC 3.1.3.86]
PLA2G4A (121011861): cytosolic phospholipase A2 isoform X1 [K16342; EC 3.1.1.4]
121041554: cytosolic phospholipase A2 [K16342; EC 3.1.1.4]
PLA2G4E (121041557): cytosolic phospholipase A2 epsilon isoform X1 [K16342; EC 3.1.1.4]
PLA2G4D (121041559): cytosolic phospholipase A2 delta [K16342; EC 3.1.1.4]
PLA2G4F (121041561): cytosolic phospholipase A2 zeta isoform X1 [K16342; EC 3.1.1.4]
PLA2G6 (121040357): 85/88 kDa calcium-independent phospholipase A2 isoform X1 [K16343; EC 3.1.1.4]
ACTR2 (121019097): actin-related protein 2 isoform X1 [K17260]
PRKCE (121016336): protein kinase C epsilon type isoform X1 [K18050; EC 2.7.11.13]
ACTR3B (121022948): actin-related protein 3B isoform X1 [K18584]
ACTR3 (121030461): actin-related protein 3 [K18584]
PRKCB (121019369): protein kinase C beta type isoform X1 [K19662; EC 2.7.11.13]
PRKCG (121018827): protein kinase C gamma type isoform X1 [K19663; EC 2.7.11.13]
DNM2 (121013989): dynamin-2 isoform X1 [K23484; EC 3.6.5.5]

Name of this pathway: Fc gamma R-mediated phagocytosis - Herpailurus yagouaroundi (jaguarundi)
KEGG pathway pyu04666
Class: Organismal Systems > Immune system

Phagocytosis plays an essential role in host-defense mechanisms through the uptake and destruction of infectious pathogens. Specialized cell types including macrophages, neutrophils, and monocytes take part in this process in higher organisms. After opsonization with antibodies (IgG), foreign extracellular materials are recognized by Fc gamma receptors. Cross-linking of Fc gamma receptors initiates a variety of signals mediated by tyrosine phosphorylation of multiple proteins, which lead through the actin cytoskeleton rearrangements and membrane remodeling to the formation of phagosomes. Nascent phagosomes undergo a process of maturation that involves fusion with lysosomes. The acquisition of lysosomal proteases and release of reactive oxygen species are crucial for digestion of engulfed materials in phagosomes.
